# Glyoxylate and dicarboxylate metabolism - Kurthia sp. 11kri321
KEGG pathway kur00630
Organism: Kurthia sp. 11kri321 (Prokaryotes > Bacteria > Bacilli > Kurthia)
Projected from a reference pathway through KEGG orthologs, so not all of it need apply to this organism.
Class: Metabolism > Carbohydrate metabolism

## Glyoxylate cycle (module M00012, complete in this genome)
(1) Acetyl-CoA + Oxaloacetate <=> Citrate. Citrate + CoA <=> Acetyl-CoA + H2O + Oxaloacetate (R00351, EC 2.3.3.1, 2.3.3.5). Catalysed by citrate synthase: citZ (ASO14_889).
(2) Citrate <=> cis-Aconitate. Citrate <=> cis-Aconitate + H2O (R01325, EC 4.2.1.3). Catalysed by aconitate hydratase: acnA (ASO14_1557).
(3) cis-Aconitate <=> Isocitrate. Isocitrate <=> cis-Aconitate + H2O (R01900, EC 4.2.1.3). Catalysed by aconitate hydratase: acnA.
(4) Isocitrate => Glyoxylate. Isocitrate <=> Succinate + Glyoxylate (R00479, EC 4.1.3.1). Catalysed by isocitrate/methylisocitrate lyase: aceA (ASO14_2284).
(5) Acetyl-CoA + Glyoxylate <=> (S)-Malate. (S)-Malate + CoA <=> Acetyl-CoA + H2O + Glyoxylate (R00472, EC 2.3.3.9). Catalysed by malate synthase: aceB (ASO14_2283).
(6) (S)-Malate <=> Oxaloacetate. (S)-Malate + NAD+ <=> Oxaloacetate + NADH + H+ (R00342, EC 1.1.1.37). Catalysed by malate dehydrogenase: mdh (ASO14_891).

## Propanoyl-CoA metabolism, propanoyl-CoA => succinyl-CoA (module M00741, partly present)
(1) Propanoyl-CoA => (S)-Methylmalonyl-CoA. ATP + Propanoyl-CoA + HCO3- <=> ADP + Orthophosphate + (S)-Methylmalonyl-CoA (R01859, EC 6.4.1.3). Catalysed by propionyl-CoA carboxylase beta subunit: ASO14_1298.
(2) (S)-Methylmalonyl-CoA => (R)-Methylmalonyl-CoA. (R)-Methylmalonyl-CoA <=> (S)-Methylmalonyl-CoA (R02765, EC 5.1.99.1). Catalysed by methylmalonyl-CoA/ethylmalonyl-CoA epimerase: mce (ASO14_1297).
(3) (R)-Methylmalonyl-CoA <=> Succinyl-CoA (R00833, EC 5.4.99.2). Catalysed by methylmalonyl-CoA mutase: ASO14_1286, ASO14_1287.

## Further reactions
- Acetyl-CoA => Acetoacetyl-CoA. 2 Acetyl-CoA <=> CoA + Acetoacetyl-CoA (R00238, EC 2.3.1.9). Catalysed by acetyl-CoA C-acetyltransferase: ASO14_2563, ASO14_2936.
- (R)-3-Hydroxybutanoyl-CoA => Crotonoyl-CoA. (R)-3-Hydroxybutanoyl-CoA <=> Crotonoyl-CoA + H2O (R03027, EC 4.2.1.55). Catalysed by 3-hydroxybutyryl-CoA dehydratase: ASO14_2938, ASO14_892.
- (2S)-Ethylmalonyl-CoA <=> (2R)-Ethylmalonyl-CoA (R09979, EC 5.1.99.1). Catalysed by methylmalonyl-CoA/ethylmalonyl-CoA epimerase: mce.
- 2-Phosphoglycolate => Glycolate. 2-Phosphoglycolate + H2O <=> Glycolate + Orthophosphate (R01334, EC 3.1.3.18). Catalysed by phosphoglycolate phosphatase: ASO14_1629, ASO14_1884.
- Glycolate + Oxygen <=> Glyoxylate + Hydrogen peroxide (R00475, EC 1.1.3.15). Catalysed by glycolate dehydrogenase FAD-linked subunit: ASO14_1355; glycolate dehydrogenase iron-sulfur subunit: ASO14_1356.
- Hydrogen peroxide => Oxygen. 2 Hydrogen peroxide <=> Oxygen + 2 H2O (R00009, EC 1.11.1.6). Catalysed by catalase: ASO14_2745.
- Glycine => L-Serine. 5,10-Methylenetetrahydrofolate + Glycine + H2O <=> Tetrahydrofolate + L-Serine (R00945, EC 2.1.2.1). Catalysed by glycine hydroxymethyltransferase: ASO14_2532.
- Hydroxypyruvate => D-Glycerate. D-Glycerate + NAD+ <=> Hydroxypyruvate + NADH + H+ (R01388, EC 1.1.1.26). Catalysed by glyoxylate reductase: ASO14_2664.
- Glycine => Ammonia. Glycine + Tetrahydrofolate + NAD+ <=> 5,10-Methylenetetrahydrofolate + Ammonia + CO2 + NADH + H+ (R01221, EC 1.4.1.27). Catalysed by glycine cleavage system P protein (glycine dehydrogenase) subunit 1: ASO14_1251; glycine cleavage system P protein (glycine dehydrogenase) subunit 2: ASO14_1252; dihydrolipoyl dehydrogenase: lpdA (ASO14_2274), lpdA (ASO14_1282); glycine cleavage system T protein (aminomethyltransferase): gcvT (ASO14_1250); glycine cleavage system H protein: gcvH (ASO14_674).
- Formate <=> CO2. Formate + NAD+ <=> H+ + CO2 + NADH (R00519, EC 1.17.1.9). Catalysed by formate dehydrogenase major subunit: ASO14_120.
- Glycolate => Glyoxylate. Glycolate + Acceptor <=> Glyoxylate + Reduced acceptor (R00476, EC 1.1.99.14). Catalysed by glycolate dehydrogenase FAD-linked subunit: ASO14_1355; glycolate dehydrogenase iron-sulfur subunit: ASO14_1356.
- Glycolate <=> Glyoxylate. Glycolate + NAD+ <=> Glyoxylate + NADH + H+ (R00717, EC 1.1.1.26). Catalysed by glyoxylate reductase: ASO14_2664.
- L-Glutamate => L-Glutamine. ATP + L-Glutamate + Ammonia <=> ADP + Orthophosphate + L-Glutamine (R00253, EC 6.3.1.2). Catalysed by glutamine synthetase: glnA (ASO14_2051).
- D-Glycerate => 2-Phospho-D-glycerate. D-Glycerate + ATP <=> 2-Phospho-D-glycerate + ADP (R08572, EC 2.7.1.165). Catalysed by glycerate 2-kinase: ASO14_532.
- Acetate => Acetyl-CoA. ATP + Acetate + CoA <=> AMP + Diphosphate + Acetyl-CoA (R00235, EC 6.2.1.1). Catalysed by acetyl-CoA synthetase: ASO14_853, ASO14_869.

## Modules complete in this genome
- Glyoxylate cycle (M00012)
- Glycine cleavage system (M00621)
